MapMan bin: Protein biosynthesis > organelle machinery > plastidial ribosome > large ribosomal subunit proteome > component psRPL21
Species: Salvia bowleyana
Database: MapMan bin assignment (PLAZA 5.0)
Identifier: 17.7.2.1.19
Parent bin: Protein biosynthesis > organelle machinery > plastidial ribosome > large ribosomal subunit proteome

Genes assigned to this bin (1):
- SalBow7G4636
